Organism: Enhygromyxa salina. Proteins placed by automatic annotation (unreviewed entries).

Member: pyruvate, water dikinase (EC 2.7.9.2). Genes: ppsA_4 (ENSA5_47300, A0A2S9XJ02)
  pyruvate + ATP + H2O = phosphoenolpyruvate + AMP + phosphate + 2 H(+) [RHEA:11364]
Member: triose-phosphate isomerase (EC 5.3.1.1). Genes: tpiA (ENSA5_34780, A0A2S9XW52)
  D-glyceraldehyde 3-phosphate = dihydroxyacetone phosphate [RHEA:18585]
Member: phosphoenolpyruvate carboxykinase (ATP) (EC 4.1.1.49). Genes: pckA (ENSA5_15180, A0A2S9YEE2)
  oxaloacetate + ATP = phosphoenolpyruvate + ADP + CO2 [RHEA:18617]
Member: pyruvate carboxylase (EC 6.4.1.1). Genes: cfiB_2 (ENSA5_27630, A0A2S9Y7S8)
  hydrogencarbonate + pyruvate + ATP = oxaloacetate + ADP + phosphate + H(+) [RHEA:20844]

Pathway: gluconeogenesis (carbohydrate biosynthesis) in Enhygromyxa salina.
